Glycine, serine, alanine, and threonine metabolism in Kordia zhangzhouensis MCCC 1A00726
Subsystem of EMBL GEMs Kordia zhangzhouensis MCCC 1A00726, a genome-scale metabolic model of Kordia zhangzhouensis MCCC 1A00726. It holds 3 reactions and 2 genes.
The model file names no subsystems; reactions are grouped by the subsystem or pathway that their identifiers have in BiGG, VMH, KEGG or MetaCyc, so a group may be only a fragment of its pathway.

1. Glycine C acetyltransferase  irreversible, EC 2.3.1.37
   L-2-Amino-3-oxobutanoate + CoA => Acetyl-CoA + Glycine  (cytosol)
   Genes: WP_046743359.1

2. L-allo-Threonine Aldolase, EC 4.1.2.5
   L-Allo-threonine => Acetaldehyde + Glycine  (cytosol)
   Genes: WP_046745493.1

3. Threonine aldolase, EC 4.1.2.5
   L-Threonine => Acetaldehyde + Glycine  (cytosol)
   Genes: WP_046745493.1

Genes: WP_046743359.1, WP_046745493.1